Photosynthesis > photophosphorylation > ATP synthase complex > assembly > assembly factor (BFA1)
Trochodendron aralioides, MapMan bin assignment (PLAZA 5.0)

Identifier: 1.1.9.3.2
Parent bin: Photosynthesis > photophosphorylation > ATP synthase complex > assembly

Genes assigned to this bin (1):
- TAR371G1040
